Organism: Bergeyella cardium HPQL, genome GCF_009914665.1 (Bacteroidota); 2 of 46 orthologous groups of one pathway present.

- Cas1, CRISPR-Cas system-associated integrase Cas1 (COG1518): DBX24_RS06955 (WP_160224391.1, 297 aa)
- Cas9, CRISPR-Cas system type-II protein Cas9 (COG3513): DBX24_RS06950 (WP_160224390.1, 1421 aa)
Not found in this genome: Cas3 (COG1203), Csm5 (COG1332), Cmr4 (COG1336), Csm3 (COG1337), Cas2 (COG1343), Cas10 (COG1353), Cmr1 (COG1367), Csm2 (COG1421), Cas4 (COG1468), Csx1 (COG1517), Csm4 (COG1567), Cas6 (COG1583), Cmr6 (COG1604), Cas5 (COG1688), Cmr3 (COG1769), Cas7 (COG1857), Cas3 (COG2254), Cmr5 (COG3337), Csa3 (COG3415), Cas7 (COG3649), Csm6 (COG4006), Cas4 (COG4343), Cas6a (COG5551), Cas10d (COG5930), Cas12a (COG5931), Cas3f (COG5932), Cas5f (COG5933), Cas6e (COG5934), Cas6f (COG5935), Cas7f (COG5936), Cas8a4 (COG5937), Cas8b1 (COG5938), Cas8b2 (COG5939), Cas8b3 (COG5940), Cas8c (COG5941), Cas8e (COG5942), Cas8f (COG5943), Cas8g1 (COG5944), Csb1gr7 (COG5945), Csb5gr5 (COG5946), Csc1gr5 (COG5947), Csc2gr7 (COG5948), Cse2gr11 (COG5949), Csx10gr5 (COG5950)

Pathway or system: CRISPR-Cas system.
